Purine nucleoside salvage in Lentzea waywayandensis

Class: Purine metabolism. Proteins placed by automatic annotation (unreviewed entries).

Member: purine-nucleoside phosphorylase (EC 2.4.2.1). Genes: SAMN04488564_103258 (A0A1I6DWI6)
  a purine 2'-deoxy-D-ribonucleoside + phosphate = a purine nucleobase + 2-deoxy-alpha-D-ribose 1-phosphate [RHEA:36431]
